Peptidoglycan biosynthesis in Anoxybacillus tengchongensis

Class: Cell wall biogenesis. Proteins placed by automatic annotation (unreviewed entries).

Member: D-alanine--D-alanine ligase (EC 6.3.2.4). Genes: ddl (HNQ82_002681, A0A7X0DBF8)
  2 D-alanine + ATP = D-alanyl-D-alanine + ADP + phosphate + H(+) [RHEA:11224]
Member: UDP-N-acetylmuramate dehydrogenase (EC 1.3.1.98). Genes: murB (HNQ82_000697, A0A7W9YRF8)
  UDP-N-acetyl-alpha-D-muramate + NADP(+) = UDP-N-acetyl-3-O-(1-carboxyvinyl)-alpha-D-glucosamine + NADPH + H(+) [RHEA:12248]
Member: glutamate racemase (EC 5.1.1.3). Genes: murI (HNQ82_002305, A0A7X0DB30)
  L-glutamate = D-glutamate [RHEA:12813]
Member: UDP-N-acetylmuramoyl-L-alanine--D-glutamate ligase (EC 6.3.2.9). Genes: murD (HNQ82_000700, A0A7W9YPP0)
  UDP-N-acetyl-alpha-D-muramoyl-L-alanine + D-glutamate + ATP = UDP-N-acetyl-alpha-D-muramoyl-L-alanyl-D-glutamate + ADP + phosphate + H(+) [RHEA:16429]
Member: UDP-N-acetylglucosamine 1-carboxyvinyltransferase (EC 2.5.1.7). Genes: murA (HNQ82_000977, A0A7X0D9V9), murA (HNQ82_000930, A0A7X0DAH2)
  phosphoenolpyruvate + UDP-N-acetyl-alpha-D-glucosamine = UDP-N-acetyl-3-O-(1-carboxyvinyl)-alpha-D-glucosamine + phosphate [RHEA:18681]
Member: UDP-N-acetylmuramate--L-alanine ligase (EC 6.3.2.8). Genes: murC (HNQ82_001966, A0A7W9YRP6)
  UDP-N-acetyl-alpha-D-muramate + L-alanine + ATP = UDP-N-acetyl-alpha-D-muramoyl-L-alanine + ADP + phosphate + H(+) [RHEA:23372]
Member: UDP-N-acetylmuramoyl-L-alanyl-D-glutamate--2,6-diaminopimelate ligase (EC 6.3.2.13). Genes: murE (HNQ82_000702, A0A7W9YQK0)
  UDP-N-acetyl-alpha-D-muramoyl-L-alanyl-D-glutamate + meso-2,6-diaminopimelate + ATP = UDP-N-acetyl-alpha-D-muramoyl-L-alanyl-gamma-D-glutamyl-meso-2,6-diaminopimelate + ADP + phosphate + H(+) [RHEA:23676]
Member: UDP-N-acetylmuramoyl-tripeptide--D-alanyl-D-alanine ligase (EC 6.3.2.10). Genes: murF (HNQ82_002682, A0A7W9YTB6)
  D-alanyl-D-alanine + UDP-N-acetyl-alpha-D-muramoyl-L-alanyl-gamma-D-glutamyl-meso-2,6-diaminopimelate + ATP = UDP-N-acetyl-alpha-D-muramoyl-L-alanyl-gamma-D-glutamyl-meso-2,6-diaminopimeloyl-D-alanyl-D-alanine + ADP + phosphate + H(+) [RHEA:28374]
Member: phospho-N-acetylmuramoyl-pentapeptide-transferase (EC 2.7.8.13). Genes: mraY (HNQ82_000701, A0A7W9YPN2)
  UDP-N-acetyl-alpha-D-muramoyl-L-alanyl-gamma-D-glutamyl-meso-2,6-diaminopimeloyl-D-alanyl-D-alanine + di-trans,octa-cis-undecaprenyl phosphate = di-trans,octa-cis-undecaprenyl diphospho-N-acetyl-alpha-D-muramoyl-L-alanyl-D-glutamyl-meso-2,6-diaminopimeloyl-D-alanyl-D-alanine + UMP [RHEA:28386]
Member: undecaprenyldiphospho-muramoylpentapeptide beta-N-acetylglucosaminyltransferase (EC 2.4.1.227). Genes: murG (HNQ82_000698, A0A7W9YPC2)
  di-trans,octa-cis-undecaprenyl diphospho-N-acetyl-alpha-D-muramoyl-L-alanyl-D-glutamyl-meso-2,6-diaminopimeloyl-D-alanyl-D-alanine + UDP-N-acetyl-alpha-D-glucosamine = di-trans,octa-cis-undecaprenyl diphospho-[N-acetyl-alpha-D-glucosaminyl-(1->4)]-N-acetyl-alpha-D-muramoyl-L-alanyl-D-glutamyl-meso-2,6-diaminopimeloyl-D-alanyl-D-alanine + UDP + H(+) [RHEA:31227]
Other members. Genes: HNQ82_000097 (A0A7W9YN66), HNQ82_000190 (A0A7W9YNQ4), HNQ82_000255 (A0A7X0D8J1), HNQ82_000703 (A0A7X0D8M9), HNQ82_000704 (A0A7X0D8T4), HNQ82_002887 (A0A7X0DAY1)
